IMP biosynthesis via de novo pathway in Polioptila caerulea

Class: Purine metabolism. Proteins placed by automatic annotation (unreviewed entries).

Sub-pathway: 5-amino-1-(5-phospho-D-ribosyl)imidazole from N(2)-formyl-N(1)-(5-phospho-D-ribosyl)glycinamide
Step 2 of 2: phosphoribosylformylglycinamidine cyclo-ligase (EC 6.3.3.1); phosphoribosylamine--glycine ligase (EC 6.3.4.13); phosphoribosylglycinamide formyltransferase 1 (EC 2.1.2.2). Genes: Gart (POLCAE_R14334, A0A7K5EV17)
  2-formamido-N(1)-(5-O-phospho-beta-D-ribosyl)acetamidine + ATP = 5-amino-1-(5-phospho-beta-D-ribosyl)imidazole + ADP + phosphate + H(+) [RHEA:23032]
  5-phospho-beta-D-ribosylamine + glycine + ATP = N(1)-(5-phospho-beta-D-ribosyl)glycinamide + ADP + phosphate + H(+) [RHEA:17453]
  N(1)-(5-phospho-beta-D-ribosyl)glycinamide + (6R)-10-formyltetrahydrofolate = N(2)-formyl-N(1)-(5-phospho-beta-D-ribosyl)glycinamide + (6S)-5,6,7,8-tetrahydrofolate + H(+) [RHEA:15053]

Sub-pathway: 5-amino-1-(5-phospho-D-ribosyl)imidazole-4-carboxamide from 5-amino-1-(5-phospho-D-ribosyl)imidazole-4-carboxylate
Step 2 of 2: adenylosuccinate lyase (EC 4.3.2.2). Genes: Adsl (POLCAE_R03505, A0A7K5E4U4)
  (2S)-2-[5-amino-1-(5-phospho-beta-D-ribosyl)imidazole-4-carboxamido]succinate = 5-amino-1-(5-phospho-beta-D-ribosyl)imidazole-4-carboxamide + fumarate [RHEA:23920]
  N(6)-(1,2-dicarboxyethyl)-AMP = fumarate + AMP [RHEA:16853]

Sub-pathway: IMP from 5-formamido-1-(5-phospho-D-ribosyl)imidazole-4-carboxamide
Step 1 of 1: IMP cyclohydrolase (EC 3.5.4.10); phosphoribosylaminoimidazolecarboxamide formyltransferase (EC 2.1.2.3). Genes: Atic (POLCAE_R10171, A0A7K5ED28)
  IMP + H2O = 5-formamido-1-(5-phospho-D-ribosyl)imidazole-4-carboxamide [RHEA:18445]
  (6R)-10-formyltetrahydrofolate + 5-amino-1-(5-phospho-beta-D-ribosyl)imidazole-4-carboxamide = 5-formamido-1-(5-phospho-D-ribosyl)imidazole-4-carboxamide + (6S)-5,6,7,8-tetrahydrofolate [RHEA:22192]
  10-formyldihydrofolate + 5-amino-1-(5-phospho-beta-D-ribosyl)imidazole-4-carboxamide = 5-formamido-1-(5-phospho-D-ribosyl)imidazole-4-carboxamide + 7,8-dihydrofolate [RHEA:59144]

Not placed at a step:
Other members. Genes: Airc (POLCAE_R06150, A0A7K5EB22)
